Aminoacyl-tRNA synthetases in Bacteriovorax stolpii DSM 12778

Genome GCF_002872415.1 (Bdellovibrionota); 19 of 26 orthologous groups present.

- AlaS, Alanyl-tRNA synthetase (COG0013; EC 6.1.1.7): C0V70_RS00805 (WP_102241964.1, 874 aa)
- AsnS, Aspartyl/asparaginyl-tRNA synthetase (COG0017; EC 6.1.1.22): C0V70_RS09705 (WP_102243665.1, 470 aa)
- ArgS, Arginyl-tRNA synthetase (COG0018; EC 6.1.1.19): C0V70_RS15590 (WP_158649718.1, 599 aa)
- AspS, Aspartyl-tRNA synthetase (COG0173; EC 6.1.1.12): C0V70_RS03515 (WP_102242486.1, 604 aa)
- CysS, Cysteinyl-tRNA synthetase (COG0215; EC 6.1.1.16): C0V70_RS07975 (WP_102243337.1, 484 aa)
- GRS1, Glycyl-tRNA synthetase (COG0423; EC 6.1.1.14): C0V70_RS02300 (WP_272868930.1, 441 aa)
- HisS, Histidyl-tRNA synthetase (COG0124; EC 6.1.1.21): C0V70_RS01310 (WP_102242056.1, 436 aa)
- IleS, Isoleucyl-tRNA synthetase (COG0060; EC 6.1.1.5): C0V70_RS03830 (WP_102242547.1, 1046 aa)
- LeuS, Leucyl-tRNA synthetase (COG0495; EC 6.1.1.4): C0V70_RS02950 (WP_102242376.1, 811 aa)
- LysS, Lysyl-tRNA synthetase (class I) (COG1384; EC 6.1.1.6): C0V70_RS09185 (WP_102243565.1, 529 aa)
- MetG, Methionyl-tRNA synthetase (COG0143; EC 6.1.1.10): C0V70_RS02945 (WP_102242375.1, 517 aa), C0V70_RS06285 (WP_102243018.1, 639 aa)
- PheS, Phenylalanyl-tRNA synthetase alpha subunit (COG0016; EC 6.1.1.20): C0V70_RS10655 (WP_102243844.1, 355 aa)
- PheT, Phenylalanyl-tRNA synthetase beta subunit (COG0072; EC 6.1.1.20): C0V70_RS10650 (WP_102243843.1, 805 aa)
- ProS, Prolyl-tRNA synthetase (COG0442; EC 6.1.1.15): C0V70_RS18235 (WP_102245295.1, 572 aa)
- SerS, Seryl-tRNA synthetase (COG0172; EC 6.1.1.11): C0V70_RS13245 (WP_102244341.1, 424 aa)
- TrpS, Tryptophanyl-tRNA synthetase (COG0180; EC 6.1.1.2): C0V70_RS16100 (WP_102244892.1, 364 aa)
- TyrS, Tyrosyl-tRNA synthetase (COG0162; EC 6.1.1.1): C0V70_RS13265 (WP_102244345.1, 423 aa)
- ThrS, Threonyl-tRNA synthetase (COG0441; EC 6.1.1.3): C0V70_RS04910 (WP_102242754.1, 399 aa), C0V70_RS10485 (WP_102243814.1, 582 aa)
- ValS, Valyl-tRNA synthetase (COG0525; EC 6.1.1.9): C0V70_RS01305 (WP_102242055.1, 888 aa)
Not found in this genome: GatA (COG0154), GatB (COG0064), GatC (COG0721), GlyS (COG0751), GlyQ (COG0752), LysU (COG1190), SepRS (COG2024)
